Organism: Hypholoma sublateritium FD-334 SS-4. Proteins placed by automatic annotation (unreviewed entries).

Sub-pathway: (R)-lactate from methylglyoxal
Step 2 of 2: hydroxyacylglutathione hydrolase (EC 3.1.2.6). Genes: HYPSUDRAFT_69826 (A0A0D2NI23)
  an S-(2-hydroxyacyl)glutathione + H2O = a 2-hydroxy carboxylate + glutathione + H(+) [RHEA:21864]

Not placed at a step:
Other members. Genes: HYPSUDRAFT_48338 (A0A0D2P4W4)

Pathway: methylglyoxal degradation (secondary metabolite metabolism) in Hypholoma sublateritium FD-334 SS-4.
